A KEGG organism pathway
Organism: Micromonospora sagamiensis (Prokaryotes > Bacteria > Actinomycetota > Micromonospora)
Genes are placed on KEGG's reference pathway by orthology. The organism may not use every step.

[Reactions]
* Homogentisate => 4-Maleylacetoacetate. Homogentisate + Oxygen <=> 4-Maleylacetoacetate (R02519, EC 1.13.11.5). Catalysed by homogentisate 1,2-dioxygenase: hmgA (GCM10017556_20820).
* 4-Fumarylacetoacetate => Fumarate + Acetoacetate. Acetoacetate + Fumarate <=> 4-Fumarylacetoacetate + H2O (R01364, EC 3.7.1.2). Catalysed by fumarylacetoacetase: GCM10017556_20800.
* Acrylamide => Acrylic acid. Acrylic acid + Ammonia <=> Acrylamide + H2O (R05551, EC 3.5.1.4). Catalysed by amidase: GCM10017556_12290, amiB2 (GCM10017556_34840), GCM10017556_49780.
* 2-Phenylacetamide => Phenylacetic acid. 2-Phenylacetamide + H2O <=> Phenylacetic acid + Ammonia (R02540, EC 3.5.1.4). Catalysed by amidase: GCM10017556_12290, amiB2, GCM10017556_49780.

This pathway is Styrene degradation - Micromonospora sagamiensis.
KEGG pathway msag00643
Class: Metabolism > Xenobiotics biodegradation and metabolism
